Nucleotide excision repair - Flavobacterium soyae
KEGG pathway fsf03420
Organism: Flavobacterium soyae (Prokaryotes > Bacteria > Bacteroidota > Flavobacterium)
The steps and any description are KEGG's general ones. This genome's genes are matched to them by orthology.
Only part of this genome's gene assignments is listed here.
Class: Genetic Information Processing > Replication and repair

Genes:
  ligA (AABD74_13660): DNA ligase (NAD+) [K01972; EC 6.5.1.2]
  polA (AABD74_07885): DNA polymerase I [K02335; EC 2.7.7.7]
  uvrA (AABD74_12395): excinuclease ABC subunit A [K03701]
  uvrA (AABD74_19180): excinuclease ABC subunit A [K03701]
  uvrB (AABD74_11200): excinuclease ABC subunit B [K03702]
  uvrC (AABD74_03510): excinuclease ABC subunit C [K03703]
  mfd (AABD74_05915): transcription-repair coupling factor (superfamily II helicase) [K03723; EC 5.6.2.4]
